A KEGG organism pathway
Organism: Nitrosomonas ureae (Prokaryotes > Bacteria > Betaproteobacteria > Nitrosomonas)
Genes are placed on KEGG's reference pathway by orthology. The organism may not use every step.

Reaction sequence 1 (genes listed for only part of it):
Step 1: Pyruvate => (R)-2-Methylmalate. Reaction R07399. No gene is listed for this step.
Step 2: (R)-2-Methylmalate <=> 2-Methylmaleate. (R)-2-Methylmalate <=> 2-Methylmaleate + H2O (R03896, EC 4.2.1.35). Catalysed by 3-isopropylmalate/(R)-2-methylmalate dehydratase large subunit: ATY38_01595; 3-isopropylmalate/(R)-2-methylmalate dehydratase small subunit: ATY38_01590.
Step 3: 2-Methylmaleate <=> D-erythro-3-Methylmalate. 2-Methylmaleate + H2O <=> D-erythro-3-Methylmalate (R03898, EC 4.2.1.35). Catalysed by 3-isopropylmalate/(R)-2-methylmalate dehydratase large subunit: ATY38_01595; 3-isopropylmalate/(R)-2-methylmalate dehydratase small subunit: ATY38_01590.
Step 4: D-erythro-3-Methylmalate <=> 2-Oxobutanoate. 2-Oxobutanoate + CO2 + NADH + H+ <=> D-erythro-3-Methylmalate + NAD+ (R00994, EC 1.1.1.85). Catalysed by 3-isopropylmalate dehydrogenase: ATY38_01585.

Further reactions:
Pyruvate => (S)-2-Acetolactate. (S)-2-Acetolactate + CO2 <=> 2 Pyruvate (R00226, EC 2.2.1.6). Catalysed by acetolactate synthase I/II/III large subunit: ATY38_09825; acetolactate synthase I/III small subunit: ATY38_09830.
Propanoyl-CoA + Glyoxylate <=> L-erythro-3-Methylmalyl-CoA (R00934, EC 4.1.3.24). Catalysed by malyl-CoA/(S)-citramalyl-CoA lyase: ATY38_03755.
Itaconate <=> Itaconyl-CoA. ATP + Itaconate + CoA <=> ADP + Orthophosphate + Itaconyl-CoA (R02404, EC 6.2.1.5). Catalysed by succinyl-CoA synthetase alpha subunit: ATY38_14100; succinyl-CoA synthetase beta subunit: sucC (ATY38_14095).
(3S)-Citramalyl-CoA <=> Pyruvate. (3S)-Citramalyl-CoA <=> Acetyl-CoA + Pyruvate (R00237, EC 4.1.3.25). Catalysed by malyl-CoA/(S)-citramalyl-CoA lyase: ATY38_03755.

This pathway is C5-Branched dibasic acid metabolism - Nitrosomonas ureae.
KEGG pathway nur00660
Class: Metabolism > Carbohydrate metabolism
